Selenocysteinyl-tRNA(Sec) biosynthesis in Saccharococcus thermophilus

Class: Aminoacyl-tRNA biosynthesis. Proteins placed by automatic annotation (unreviewed entries).

Sub-pathway: L-seryl-tRNA(Sec) from L-serine and tRNA(Sec)
Step 1 of 1: serine--tRNA ligase (EC 6.1.1.11). Genes: serS (BDD39_000212, A0A846MAV9)
  tRNA(Sec) + L-serine + ATP = L-seryl-tRNA(Sec) + AMP + diphosphate + H(+) [RHEA:42580]
  tRNA(Ser) + L-serine + ATP = L-seryl-tRNA(Ser) + AMP + diphosphate + H(+) [RHEA:12292]
